Arginine and proline metabolism in Williamsia herbipolensis ARP1
Subsystem of EMBL GEMs Williamsia herbipolensis ARP1, a genome-scale metabolic model of Williamsia herbipolensis ARP1. It holds 24 reactions and 25 genes.
The model file names no subsystems; reactions are grouped by the subsystem or pathway that their identifiers have in BiGG, VMH, KEGG or MetaCyc, so a group may be only a fragment of its pathway.

1. Acetylornithine deacetylase, EC 3.5.1.16
   N2-Acetyl-L-ornithine + H2O → Acetate + Ornithine  (cytosol)
   Genes: WP_082079883.1 or WP_082080439.1

2. Ornithine carbamoyltransferase, EC 2.1.3.3
   Carbamoyl phosphate + Ornithine ⇌ L-Citrulline + H+ + Phosphate  (cytosol)
   Genes: WP_045822998.1

3. Argininosuccinate synthase, EC 6.3.4.5
   L-Aspartate + ATP + L-Citrulline → AMP + N(omega)-(L-Arginino)succinate + H+ + Diphosphate  (cytosol)
   Genes: WP_045822997.1

4. Argininosuccinate lyase, EC 4.3.2.1
   N(omega)-(L-Arginino)succinate ⇌ L-Arginine + Fumarate  (cytosol)
   Genes: WP_045823249.1

5. Arginine decarboxylase, EC 4.1.1.19
   L-Arginine + H+ → Agmatine + CO2  (cytosol)
   Genes: WP_045824257.1

6. Ornithine cyclodeaminase, EC 4.3.1.12
   Ornithine → Ammonium + L-Proline  (cytosol)
   Genes: WP_045824640.1

7. Ornithine Decarboxylase, EC 4.1.1.17
   H+ + Ornithine → CO2 + Putrescine  (cytosol)
   Genes: WP_045824257.1

8. Putrescine Transaminase, EC 2.6.1.82
   2-Oxoglutarate + Putrescine → 4-Aminobutanal + L-Glutamate  (cytosol)
   Genes: WP_045824445.1

9. Aminobutyraldehyde dehydrogenase, EC 1.2.1.3
   4-Aminobutanal + H2O + NAD+ → 4-Aminobutanoate + 2 H+ + NADH  (cytosol)
   Genes: WP_045821748.1 or WP_045823925.1

10. 4-aminobutyrate transaminase, EC 2.6.1.19
   4-Aminobutanoate + 2-Oxoglutarate → L-Glutamate + Succinic semialdehyde  (cytosol)
   Genes: WP_045821953.1 or WP_045824445.1

11. N-acetylglutamate synthase, EC 2.3.1.1
   Acetyl-CoA + L-Glutamate → N-Acetyl-L-glutamate + CoA + H+  (cytosol)
   Genes: WP_045822513.1 or WP_082080170.1

12. Acetylglutamate kinase, EC 2.7.2.8
   N-Acetyl-L-glutamate + ATP → N-Acetyl-L-glutamyl 5-phosphate + ADP  (cytosol)
   Genes: WP_045823000.1

13. N-acetyl-g-glutamyl-phosphate reductase, EC 1.2.1.38
   N-Acetyl-L-glutamate 5-semialdehyde + NADP+ + Phosphate ⇌ N-Acetyl-L-glutamyl 5-phosphate + H+ + NADPH  (cytosol)
   Genes: WP_045823001.1

14. Acetylornithine transaminase, EC 2.6.1.11
   N2-Acetyl-L-ornithine + 2-Oxoglutarate ⇌ N-Acetyl-L-glutamate 5-semialdehyde + L-Glutamate  (cytosol)
   Genes: WP_045822999.1 or WP_045824107.1

15. N-acetylornithine deacetylase
   N-Acetyl-L-glutamate 5-semialdehyde + H2O → Acetate + L-Glutamate 5-semialdehyde  (cytosol)
   Genes: WP_082079883.1 or WP_082080439.1

16. L-glutamate 5-semialdehyde dehydratase (spontaneous)
   L-Glutamate 5-semialdehyde → 1-Pyrroline-5-carboxylate + H+ + H2O  (cytosol)
   Genes: none (spontaneous)

17. Pyrroline-5-carboxylate reductase, EC 1.5.1.2
   1-Pyrroline-5-carboxylate + 2 H+ + NADPH → NADP+ + L-Proline  (cytosol)
   Genes: WP_045821930.1

18. Pyrroline-5-carboxylate reductase(nadh), EC 1.5.99.8
   1-Pyrroline-5-carboxylate + 2 H+ + NADH → NAD+ + L-Proline  (cytosol)
   Genes: WP_045821930.1

19. Glutamate 5-kinase, EC 2.7.2.11
   ATP + L-Glutamate → ADP + L-Glutamate 5-phosphate  (cytosol)
   Genes: WP_082080031.1

20. Glutamate-5-semialdehyde dehydrogenase, EC 1.2.1.41
   L-Glutamate 5-phosphate + H+ + NADPH → L-Glutamate 5-semialdehyde + NADP+ + Phosphate  (cytosol)
   Genes: WP_045823210.1

21. Glutamate 5 semialdehyde dehydrogenase, EC 1.2.1.41
   L-Glutamate 5-phosphate + H+ + NADH → L-Glutamate 5-semialdehyde + NAD+ + Phosphate  (cytosol)
   Genes: WP_045823210.1

22. Succinate-semialdehyde dehydrogenase (NAD), EC 1.2.1.24
   H2O + NAD+ + Succinic semialdehyde → 2 H+ + NADH + Succinate  (cytosol)
   Genes: WP_045824446.1 or (WP_045820951.1 and WP_045821023.1)

23. Succinate-semialdehyde dehydrogenase (NADP), EC 1.2.1.79
   H2O + NADP+ + Succinic semialdehyde → 2 H+ + NADPH + Succinate  (cytosol)
   Genes: WP_045820951.1 or WP_045821023.1 or WP_045824446.1 or (WP_045820951.1 and WP_045821023.1)

24. Carbamoyl-phosphate synthase (glutamine-hydrolysing), EC 6.3.5.5
   2 ATP + L-Glutamine + H2O + Bicarbonate → 2 ADP + Carbamoyl phosphate + L-Glutamate + 2 H+ + Phosphate  (cytosol)
   Genes: WP_045822673.1 or WP_045822674.1

Genes: WP_045821953.1, WP_045824445.1, WP_045821748.1, WP_045823925.1, WP_045823000.1, WP_045822513.1, WP_082080170.1, WP_082079883.1, WP_082080439.1, WP_045822999.1, WP_045824107.1, WP_045823001.1, WP_045824257.1, WP_045823249.1, WP_045822997.1, WP_045822673.1, WP_045822674.1, WP_045823210.1, WP_082080031.1, WP_045822998.1, WP_045824640.1, WP_045821930.1, WP_045824446.1, WP_045820951.1, WP_045821023.1